Organism: Maridesulfovibrio salexigens DSM 2638. Proteins placed by automatic annotation (unreviewed entries).

Member: starch synthase (EC 2.4.1.21). Genes: glgA (Desal_2792, C6BZK7)
  [(1->4)-alpha-D-glucosyl](n) + ADP-alpha-D-glucose = [(1->4)-alpha-D-glucosyl](n+1) + ADP + H(+) [RHEA:18189]
Other members. Genes: glgB (Desal_2791, C6BZK6)

Pathway: glycogen biosynthesis (glycan biosynthesis) in Maridesulfovibrio salexigens DSM 2638.
